# Pantothenate and CoA biosynthesis - Vibrio coralliilyticus RE98
KEGG pathway vcy00770
Organism: Vibrio coralliilyticus RE98 (Prokaryotes > Bacteria > other Gammaproteobacteria > Vibrio)
Derived from the reference map by orthology, which does not show that the pathway is active here.
Class: Metabolism > Metabolism of cofactors and vitamins

[Coenzyme A biosynthesis, pantothenate => CoA (module M00120, complete in this genome)]
Step 1: Pantothenate => D-4'-Phosphopantothenate. ATP + Pantothenate <=> ADP + D-4'-Phosphopantothenate (R03018, EC 2.7.1.33). Catalysed by type I pantothenate kinase: IX92_14030.
Step 2: D-4'-Phosphopantothenate => (R)-4'-Phosphopantothenoyl-L-cysteine. CTP + D-4'-Phosphopantothenate + L-Cysteine <=> CMP + Diphosphate + (R)-4'-Phosphopantothenoyl-L-cysteine (R04231, EC 6.3.2.5). Catalysed by phosphopantothenoylcysteine decarboxylase / phosphopantothenate---cysteine ligase: IX92_15410.
Step 3: (R)-4'-Phosphopantothenoyl-L-cysteine => Pantetheine 4'-phosphate. (R)-4'-Phosphopantothenoyl-L-cysteine <=> Pantetheine 4'-phosphate + CO2 (R03269, EC 4.1.1.36). Catalysed by phosphopantothenoylcysteine decarboxylase / phosphopantothenate---cysteine ligase: IX92_15410.
Step 4: Pantetheine 4'-phosphate <=> Dephospho-CoA. ATP + Pantetheine 4'-phosphate <=> Diphosphate + Dephospho-CoA (R03035, EC 2.7.7.3). Catalysed by pantetheine-phosphate adenylyltransferase: coaD (IX92_15380).
Step 5: Dephospho-CoA => CoA. ATP + Dephospho-CoA <=> ADP + CoA (R00130, EC 2.7.1.24). Catalysed by dephospho-CoA kinase: coaE (IX92_12945).

[Pantothenate biosynthesis, valine/L-aspartate => pantothenate (module M00119, partly present)]
Step 1: L-Valine <=> 3-Methyl-2-oxobutanoic acid. L-Valine + 2-Oxoglutarate <=> 3-Methyl-2-oxobutanoic acid + L-Glutamate (R01214, EC 2.6.1.42). Catalysed by branched-chain amino acid aminotransferase: IX92_15875.
Step 2: 3-Methyl-2-oxobutanoic acid => 2-Dehydropantoate. 5,10-Methylenetetrahydrofolate + 3-Methyl-2-oxobutanoic acid + H2O <=> Tetrahydrofolate + 2-Dehydropantoate (R01226, EC 2.1.2.11). Catalysed by 3-methyl-2-oxobutanoate hydroxymethyltransferase: IX92_12830.
Step 3: 2-Dehydropantoate <=> (R)-Pantoate. (R)-Pantoate + NADP+ <=> 2-Dehydropantoate + NADPH + H+ (R02472, EC 1.1.1.169). Catalysed by 2-dehydropantoate 2-reductase: IX92_12135, IX92_21670.
Step 4: New starting compound: L-Aspartate => beta-Alanine. L-Aspartate <=> beta-Alanine + CO2 (R00489, EC 4.1.1.11). Catalysed by aspartate 1-decarboxylase: IX92_05035.
Step 5: (R)-Pantoate + beta-Alanine => Pantothenate. ATP + (R)-Pantoate + beta-Alanine <=> AMP + Diphosphate + Pantothenate (R02473, EC 6.3.2.1). Catalysed by pantoate--beta-alanine ligase: panC (IX92_12835).

[Further reactions]
Pantetheine 4'-phosphate <=> Dephospho-CoA. Dephospho-CoA + H2O <=> Pantetheine 4'-phosphate + AMP (R03036, EC 3.6.1.9). Catalysed by nucleoside triphosphate diphosphatase: mazG (IX92_01810).
CoA + Apo-[acyl-carrier protein] => Acyl-carrier protein + Adenosine 3',5'-bisphosphate. CoA + Apo-[acyl-carrier protein] <=> Adenosine 3',5'-bisphosphate + Acyl-carrier protein (R01625, EC 2.7.8.7). Catalysed by holo-[acyl-carrier protein] synthase: IX92_01790; enterobactin synthetase component D / holo-[acyl-carrier protein] synthase: IX92_07945, IX92_22705.
Acyl-carrier protein => Pantetheine 4'-phosphate + Apo-[acyl-carrier protein]. Acyl-carrier protein + H2O <=> Pantetheine 4'-phosphate + Apo-[acyl-carrier protein] (R01623, EC 3.1.4.14). Catalysed by acyl carrier protein phosphodiesterase: IX92_20820.
Pyruvate => (S)-2-Acetolactate. (S)-2-Acetolactate + CO2 <=> 2 Pyruvate (R00226, EC 2.2.1.6). Catalysed by acetolactate synthase I/II/III large subunit: IX92_01655, IX92_15865, IX92_27325; acetolactate synthase I/III small subunit: ilvH (IX92_01660); acetolactate synthase II small subunit: IX92_15870.
(S)-2-Acetolactate => (R)-2,3-Dihydroxy-3-methylbutanoate. (R)-2,3-Dihydroxy-3-methylbutanoate + NADP+ <=> (S)-2-Acetolactate + NADPH + H+ (R04439, EC 1.1.1.86). Catalysed by ketol-acid reductoisomerase: IX92_00400.
(R)-2,3-Dihydroxy-3-methylbutanoate => 3-Methyl-2-oxobutanoic acid. (R)-2,3-Dihydroxy-3-methylbutanoate <=> 3-Methyl-2-oxobutanoic acid + H2O (R04441, EC 4.2.1.9). Catalysed by dihydroxy-acid dehydratase: IX92_15880.
Pantetheine => Pantetheine 4'-phosphate. ATP + Pantetheine <=> ADP + Pantetheine 4'-phosphate (R02971, EC 2.7.1.33). Catalysed by type I pantothenate kinase: IX92_14030.
N-((R)-Pantothenoyl)-L-cysteine => (R)-4'-Phosphopantothenoyl-L-cysteine. ATP + N-((R)-Pantothenoyl)-L-cysteine <=> ADP + (R)-4'-Phosphopantothenoyl-L-cysteine (R04391, EC 2.7.1.33). Catalysed by type I pantothenate kinase: IX92_14030.

[Modules complete in this genome]
Valine/isoleucine biosynthesis, pyruvate => valine / 2-oxobutanoate => isoleucine (M00019)
Coenzyme A biosynthesis, pantothenate => CoA (M00120)
